A KEGG organism pathway
Organism: Nitrospira moscoviensis (Prokaryotes > Bacteria > Nitrospirota > Nitrospira)
Projected from a reference pathway through KEGG orthologs, so not all of it need apply to this organism.

## Interactions and regulation (reference wiring, genes placed by orthology)
* Key: -> activation, -| inhibition, => induced expression, =| repressed expression, --- binding, -+- dissociation, ..> indirect effect, -/- lost interaction, ... state change.
* iscS -> NITMOv2_3597 [TST]
* NITMOv2_2400 [moaD]/NITMOv2_1438 [moaX] --- thiF/moeB/NITMOv2_2940 [moeB]
* NITMOv2_2400 [moaD]/NITMOv2_1438 [moaX] -> NITMOv2_1438 [moaX]
* iscS -> thiF/moeB/NITMOv2_2940 [moeB]

## Genes
* iscS (NITMOv2_4319): cysteine desulfurase (tRNA sulfurtransferase), PLP-dependent [K04487; EC 2.8.1.7]
* NITMOv2_3597: putative 3-mercaptopyruvate sulfurtransferase [K01011; EC 2.8.1.1, 2.8.1.2]
* mnmA (NITMOv2_0295): tRNA-specific 2-thiouridylase MnmA [K00566; EC 2.8.1.13]
* moaA (NITMOv2_1439): Cyclic pyranopterin monophosphate synthase 3 [K03639; EC 4.1.99.22]
* NITMOv2_2400: hypothetical protein [K03636]
* NITMOv2_1438: Molybdopterin synthase catalytic subunit (modular protein) [K21142; EC 2.8.1.12]
* thiF (NITMOv2_2398): Adenylyltransferase ThiF [K21029; EC 2.7.7.80]
* moeB (NITMOv2_2402): molybdopterin synthase sulfurylase [K21029; EC 2.7.7.80]
* NITMOv2_2940: putative UBA/THIF-type NAD/FAD binding protein [K21029; EC 2.7.7.80]
* moaC (NITMOv2_1437): molybdopterin biosynthesis, protein [K03637; EC 4.6.1.17]

This pathway is Sulfur relay system - Nitrospira moscoviensis.
KEGG pathway nmv04122
Class: Genetic Information Processing > Folding, sorting and degradation

Ubiquitin and ubiquitin-like proteins (Ubls) are signalling messengers that control many cellular functions, such as cell proliferation, apoptosis, and DNA repair. It is suggested that Ub-protein modification evolved from prokaryotic sulfurtransfer systems. Molybdenum cofactor (Moco) and thiamin are sulfur-containing cofactors whose biosynthesis includes a key sulfur transfer step that uses unique sulfur carrier proteins, MoaD and ThiS. Ubiquitin, MoaD, and ThiS are all structurally related proteins whose C-termini are activated through adenylation by homologous E1-like enzymes. s2T biosynthesis may share similar chemistry with Moco and thiamin synthesis. In Saccharomyces cerevisiae, Urm1 and Uba4 function as part of a ubl protein conjugation system, though they have sequence homology to bacterial sulfur-transfer enzymes and the ability to function in sulfur transfer.
